Riboflavin biosynthesis in Prosthecomicrobium pneumaticum

Class: Cofactor biosynthesis. Proteins placed by automatic annotation (unreviewed entries).

Sub-pathway: 2-hydroxy-3-oxobutyl phosphate from D-ribulose 5-phosphate
Step 1 of 1: 3,4-dihydroxy-2-butanone-4-phosphate synthase (EC 4.1.99.12). Genes: ribB (GGQ63_002356, A0A7W9L260)
  D-ribulose 5-phosphate = (2S)-2-hydroxy-3-oxobutyl phosphate + formate + H(+) [RHEA:18457]

Sub-pathway: 5-amino-6-(D-ribitylamino)uracil from GTP
Step 2 of 4: diaminohydroxyphosphoribosylaminopyrimidine deaminase (EC 3.5.4.26); 5-amino-6-(5-phosphoribosylamino)uracil reductase (EC 1.1.1.193). Genes: GGQ63_003845 (A0A7W9FQ06)
  2,5-diamino-6-hydroxy-4-(5-phosphoribosylamino)-pyrimidine + H2O + H(+) = 5-amino-6-(5-phospho-D-ribosylamino)uracil + NH4(+) [RHEA:21868]
  5-amino-6-(5-phospho-D-ribitylamino)uracil + NADP(+) = 5-amino-6-(5-phospho-D-ribosylamino)uracil + NADPH + H(+) [RHEA:17845]

Sub-pathway: riboflavin from 2-hydroxy-3-oxobutyl phosphate and 5-amino-6-(D-ribitylamino)uracil
Step 1 of 2: 6,7-dimethyl-8-ribityllumazine synthase (EC 2.5.1.78). Genes: ribH (GGQ63_003847, A0A7W9FQ49)
  (2S)-2-hydroxy-3-oxobutyl phosphate + 5-amino-6-(D-ribitylamino)uracil = 6,7-dimethyl-8-(1-D-ribityl)lumazine + phosphate + 2 H2O + H(+) [RHEA:26152]

Not placed at a step:
Other members. Genes: GGQ63_003011 (A0A7W9L2X6)
